Cell cycle > mitosis and meiosis > meiotic recombination > meiotic crossover > FANCM-MHF DNA remodeling complex > FANCM DNA translocase component
Galdieria sulphuraria, MapMan bin assignment (Mercator4 X4, Ensembl Plants 39)

Identifier: 13.3.6.5.4.1
Parent bin: Cell cycle > mitosis and meiosis > meiotic recombination > meiotic crossover > FANCM-MHF DNA remodeling complex

Genes assigned to this bin (1):
- Gasu_08480 (ATP-dependent RNA helicase-like protein)
